Organism: Spizellomyces punctatus DAOM BR117. Proteins placed by automatic annotation (unreviewed entries).

Member: tetrahydrofolate synthase (EC 6.3.2.17). Genes: SPPG_06089 (A0A0L0HAZ8)
  (6S)-5,6,7,8-tetrahydrofolyl-(gamma-L-Glu)(n) + L-glutamate + ATP = (6S)-5,6,7,8-tetrahydrofolyl-(gamma-L-Glu)(n+1) + ADP + phosphate + H(+) [RHEA:10580]
Member: dihydrofolate synthase (EC 6.3.2.12). Genes: SPPG_03602 (A0A0L0HK23)
  7,8-dihydropteroate + L-glutamate + ATP = 7,8-dihydrofolate + ADP + phosphate + H(+) [RHEA:23584]

Pathway: tetrahydrofolylpolyglutamate biosynthesis (cofactor biosynthesis) in Spizellomyces punctatus DAOM BR117.
